External stimuli response > gravity > sensing and signalling > ubiquitin protein ligase (SGR9)
Fragaria vesca, MapMan bin assignment (PLAZA 5.0)

Identifier: 26.3.1.1
Parent bin: External stimuli response > gravity > sensing and signalling

Genes assigned to this bin (1):
- FvH4_6g14890
